One subsystem of Gut microbiome atlas model msp_0137, a genome-scale metabolic model of unclassified Prevotella (metagenomic species pangenome msp_0137): 69 reactions.
The model file names no subsystems; reactions are grouped by the subsystem or pathway that their identifiers have in BiGG, VMH, KEGG or MetaCyc, so a group may be only a fragment of its pathway.

1. ATP phosphohydrolase (protein-secreting), EC 3.6.1.3, 3.6.1.5, 3.6.1.8, 3.6.1.15, 3.6.3.1, 3.6.3.2, 3.6.3.3, 3.6.3.4, 3.6.3.5, 3.6.3.6, 3.6.3.7, 3.6.3.8, 3.6.3.9, 3.6.3.10, 3.6.3.11, 3.6.3.12, 3.6.3.14, 3.6.3.15, 3.6.3.16, 3.6.3.17, 3.6.3.18, 3.6.3.19, 3.6.3.20, 3.6.3.21, 3.6.3.22, 3.6.3.23, 3.6.3.24, 3.6.3.25, 3.6.3.26, 3.6.3.27, 3.6.3.28, 3.6.3.29, 3.6.3.30, 3.6.3.31, 3.6.3.32, 3.6.3.33, 3.6.3.34, 3.6.3.35, 3.6.3.36, 3.6.3.37, 3.6.3.38, 3.6.3.39, 3.6.3.40, 3.6.3.41, 3.6.3.42, 3.6.3.43, 3.6.3.44, 3.6.3.46, 3.6.3.47, 3.6.3.48, 3.6.3.49, 3.6.3.50, 3.6.3.51, 3.6.3.52, 3.6.3.53, 3.6.4.1, 3.6.4.2, 3.6.4.3, 3.6.4.4, 3.6.4.5, 3.6.4.6, 3.6.4.7, 3.6.4.8, 3.6.4.9, 3.6.4.10, 3.6.4.11, 3.6.1.-
   H2O + ATP => ADP + Phosphate + H+  (cytosol)

2. ATP pyrophosphate-lyase (cyclizing), EC 4.6.1.1
   ATP => PPi + cAMP  (cytosol)

3. Adenosine 3',5'-phosphate 5'-nucleotidohydrolase, EC 3.1.4.17
   H2O + cAMP => AMP  (cytosol)

4. ATP:AMP phosphotransferase, EC 2.7.4.3
   ATP + AMP <=> 2 ADP  (cytosol)

5. Urea amidohydrolase, EC 3.5.1.5
   H2O + 2 H+ + Urea => CO2 + 2 NH3  (cytosol)

6. AMP phosphoribohydrolase, EC 3.2.2.4
   H2O + AMP <=> ribose-5-phosphate + Adenine  (cytosol)

7. AMP:pyrophosphate phosphoribosyltransferase, EC 2.4.2.7, 2.4.2.8
   PRPP + Adenine => PPi + AMP  (cytosol)

8. Adenosine:orthophosphate ribosyltransferase, EC 2.4.2.1
   Phosphate + H+ + Adenosine <=> Adenine + Ribose 1-phosphate  (cytosol)

9. Deoxyadenosine:orthophosphate ribosyltransferase, EC 2.4.2.1, 2.4.2.4
   Phosphate + H+ + Deoxyadenosine <=> Adenine + deoxyribose-1-phosphate  (cytosol)

10. Deoxyguanosine:orthophosphate ribosyltransferase, EC 2.4.2.1, 2.4.2.4
   Phosphate + H+ + Deoxyguanosine <=> Guanine + deoxyribose-1-phosphate  (cytosol)

11. GMP:pyrophosphate phosphoribosyltransferase, EC 2.4.2.7, 2.4.2.8, 2.4.2.22
   PRPP + Guanine => PPi + GMP  (cytosol)

12. ATP:(d)GMP phosphotransferase, EC 2.7.4.8
   ATP + GMP <=> ADP + GDP  (cytosol)

13. Guanosine 5'-monophosphate phosphohydrolase, EC 3.1.3.5, 3.1.3.5
   H2O + GMP => Phosphate + H+ + Guanosine  (cytosol)

14. guanosine:orthophosphate ribosyltransferase, EC 2.4.2.1, 2.4.2.15
   Phosphate + H+ + Guanosine <=> Guanine + Ribose 1-phosphate  (cytosol)

15. Guanine aminohydrolase, EC 3.5.4.3
   H2O + H+ + Guanine => NH3 + XAN  (cytosol)

16. XMP:pyrophosphate phosphoribosyltransferase, EC 2.4.2.22, 2.4.2.8
   PRPP + XAN => PPi + XMP  (cytosol)

17. IMP:NAD+ oxidoreductase, EC 1.1.1.205
   H2O + NAD + IMP <=> NADH + H+ + XMP  (cytosol)

18. Xanthosine-5'-phosphate:ammonia ligase (AMP-forming), EC 6.3.4.1, 6.3.5.2
   ATP + NH3 + XMP <=> PPi + AMP + H+ + GMP  (cytosol)

19. Xanthosine-5'-phosphate:L-glutamine amido-ligase (AMP-forming), EC 6.3.5.2
   H2O + ATP + L-Glutamine + XMP => PPi + AMP + L-Glutamate + H+ + GMP  (cytosol)

20. Xanthosine 5'-phosphate phosphohydrolase, EC 3.1.3.5, 3.1.3.5
   H2O + XMP => Phosphate + H+ + Xanthosine  (cytosol)

21. Xanthosine:orthophosphate ribosyltransferase, EC 2.4.2.1
   Phosphate + H+ + Xanthosine <=> XAN + Ribose 1-phosphate  (cytosol)

22. inosine:orthophosphate ribosyltransferase, EC 2.4.2.1, 2.4.2.15
   Phosphate + H+ + Inosine <=> HYXN + Ribose 1-phosphate  (cytosol)

23. IMP:pyrophosphate phosphoribosyltransferase, EC 2.4.2.8
   PRPP + HYXN => PPi + IMP  (cytosol)

24. Inosine 5'-monophosphate phosphohydrolase, EC 3.1.3.5, 3.1.3.5
   H2O + IMP => Phosphate + H+ + Inosine  (cytosol)

25. IMP 1,2-hydrolase (decyclizing), EC 3.5.4.10
   H2O + IMP <=> FAICAR  (cytosol)

26. IMP:L-aspartate ligase (GDP-forming), EC 6.3.4.4
   GTP + L-Aspartate + IMP <=> Phosphate + GDP + 2 H+ + Adenylosuccinate  (cytosol)

27. N6-(1,2-Dicarboxyethyl)AMP AMP-lyase, EC 4.3.2.2
   Adenylosuccinate <=> AMP + Fumarate  (cytosol)

28. 1-(5'-Phosphoribosyl)-5-amino-4-(N-succinocarboxamide)-imidazole, EC 4.3.2.2
   SAICAR <=> Fumarate + AICAR  (cytosol)

29. 10-Formyltetrahydrofolate:5'-phosphoribosyl-5-amino-4-, EC 2.1.2.3
   10-Formyltetrahydrofolate + AICAR => Tetrahydrofolate + FAICAR  (cytosol)

30. Deoxyinosine:orthophosphate ribosyltransferase, EC 2.4.2.1, 2.4.2.4
   Phosphate + H+ + Deoxyinosine <=> HYXN + deoxyribose-1-phosphate  (cytosol)

31. Adenosine 5'-monophosphate phosphohydrolase, EC 3.1.3.5, 3.1.3.5
   H2O + AMP => Phosphate + H+ + Adenosine  (cytosol)

32. ATP:adenosine 5'-phosphotransferase, EC 2.7.1.20, 2.7.1.74
   ATP + Adenosine => ADP + AMP  (cytosol)

33. ATP:nucleoside-diphosphate phosphatransferase, EC 2.7.4.6
   ATP + GDP <=> ADP + GTP  (cytosol)

34. ATP:nucleoside-diphosphate phosphatransferase, EC 2.7.4.6
   ATP + NDP <=> ADP + NTP  (cytosol)

35. Guanosine 5'-triphosphate pyrophosphohydrolase, EC 3.6.1.8, 3.6.1.19
   H2O + GTP => PPi + GMP  (cytosol)

36. ATP:GTP 3'-pyrophosphotransferase, EC 2.7.6.5
   ATP + GTP => AMP + Guanosine 5'-triphosphate,3'-diphosphate  (cytosol)

37. Guanosine 3'-diphosphate 5'-triphosphate 5'-phosphohydrolase, EC 3.6.1.11, 3.6.1.40
   H2O + Guanosine 5'-triphosphate,3'-diphosphate => Phosphate + H+ + Guanosine 3',5'-bis(diphosphate)  (cytosol)

38. Guanosine-3',5'-bis(diphosphate) 3'-pyrophosphohydrolase, EC 3.1.7.2
   H2O + Guanosine 3',5'-bis(diphosphate) => PPi + GDP  (cytosol)

39. GTP:pyruvate O2-phosphotransferase, EC 2.7.1.40
   GDP + Phosphoenolpyruvate => Pyruvate + GTP  (cytosol)

40. GTP pyrophosphate-lyase (cyclizing), EC 4.6.1.1, 4.6.1.2
   GTP => PPi + cGMP  (cytosol)

41. Guanosine 3',5'-cyclic phosphate 5'-nucleotidohydrolase, EC 3.1.4.17, 3.1.4.35
   H2O + cGMP => GMP  (cytosol)

42. ATP:sulfate adenylyltransferase, EC 2.7.7.4
   ATP + Sulfate + H+ => PPi + APS  (cytosol)

43. ATP:adenylylsulfate 3'-phosphotransferase, EC 2.7.1.25
   ATP + APS => ADP + 3-phosphoadenylylsulfate  (cytosol)

44. ATP:nucleoside-diphosphate phosphatransferase, EC 2.7.4.6
   ATP + IDP <=> ADP + ITP  (cytosol)

45. Inosine 5'-triphosphate pyrophosphohydrolase, EC 3.6.1.8, 3.6.1.19
   H2O + ITP => PPi + IMP  (cytosol)

46. ADPribose ribophosphohydrolase, EC 3.6.1.13
   H2O + ADPribose => AMP + ribose-5-phosphate  (cytosol)

47. 5-Phosphoribosylamine:pyrophosphate phosphoribosyltransferase, EC 2.4.2.14
   H2O + L-Glutamine + PRPP => PPi + L-Glutamate + 5-Phosphoribosylamine  (cytosol)

48. 5-Phospho-D-ribosylamine:glycine ligase (ADP-forming), EC 6.3.4.13
   ATP + Glycine + 5-Phosphoribosylamine => ADP + Phosphate + H+ + GAR  (cytosol)

49. 10-Formyltetrahydrofolate:5'-phosphoribosylglycinamide, EC 2.1.2.2
   10-Formyltetrahydrofolate + GAR => H+ + Tetrahydrofolate + N-Formyl-GAR  (cytosol)

50. 5'-Phosphoribosylformylglycinamide:L-glutamine amido-ligase, EC 6.3.5.3
   H2O + ATP + L-Glutamine + N-Formyl-GAR => ADP + Phosphate + L-Glutamate + H+ + 5'-Phosphoribosylformylglycinamidine  (cytosol)

51. 2-(Formamido)-N1-(5-phosphoribosyl)acetamidine cyclo-ligase, EC 6.3.3.1
   ATP + 5'-Phosphoribosylformylglycinamidine <=> ADP + Phosphate + H+ + AIR  (cytosol)

52. XTP pyrophosphohydrolase, EC 3.6.1.19
   H2O + XTP => PPi + XMP  (cytosol)

53. ATP:nucleoside-diphosphate phosphatransferase, EC 2.7.4.6
   ATP + dIDP <=> ADP + dITP  (cytosol)

54. 2'-Deoxyinosine-5'-triphosphate pyrophosphohydrolase, EC 3.6.1.19
   H2O + dITP => PPi + dIMP  (cytosol)

55. 2',3'-Cyclic AMP 3'-nucleotidohydrolase, EC 3.1.4.16
   H2O + 2',3'-Cyclic AMP => 3'-AMP  (cytosol)

56. 3'-Adenosine monophosphate phosphohydrolase, EC 3.1.3.6
   H2O + 3'-AMP => Phosphate + H+ + Adenosine  (cytosol)

57. 1-(5'-Phosphoribosyl)-5-amino-4-imidazolecarboxamide:pyrophosphate, EC 2.4.2.7
   PRPP + 5-Amino-4-imidazolecarboxyamide => PPi + AICAR  (cytosol)

58. 1-(5-Phosphoribosyl)-5-amino-4-carboxyimidazole:L-aspartate ligase, EC 6.3.2.6
   ATP + L-Aspartate + 5'-Phosphoribosyl-4-carboxy-5-aminoimidazole => ADP + Phosphate + 2 H+ + SAICAR  (cytosol)

59. 2',3'-Cyclic GMP 3'-nucleotidohydrolase, EC 3.1.4.16
   H2O + 2',3'-Cyclic GMP => Gp  (cytosol)

60. Guanosine 3'-phosphate phosphohydrolase, EC 3.1.3.6
   H2O + Gp => Phosphate + H+ + Guanosine  (cytosol)

61. 5-carboxyamino-1-(5-phospho-D-ribosyl)imidazole carboxymutase, EC 5.4.99.18
   5'-Phosphoribosyl-4-carboxy-5-aminoimidazole => H+ + 5-phosphoribosyl-5-carboxyaminoimidazole  (cytosol)

62. Ribonucleotide reductase: GDP, EC 1.17.4.1
   GDP + trdrd => H2O + dGDP + trdox  (cytosol)

63. ATP:nucleoside-diphosphate phosphatransferase, EC 2.7.4.6
   ATP + dGDP <=> ADP + dGTP  (cytosol)

64. 2'-Deoxyguanosine 5'-triphosphate pyrophosphohydrolase, EC 3.6.1.19
   H2O + dGTP => PPi + dGMP  (cytosol)

65. 2'-Deoxyguanosine 5'-monophosphate phosphohydrolase, EC 3.1.3.5, 3.1.3.5
   H2O + dGMP => Phosphate + H+ + Deoxyguanosine  (cytosol)

66. dGTP triphosphohydrolase, EC 3.1.5.1
   H+ + Deoxyguanosine + Triphosphate => H2O + dGTP  (cytosol)

67. ATP:(d)GMP phosphotransferase, EC 2.7.4.12, 2.7.4.8
   ATP + dGMP <=> ADP + dGDP  (cytosol)

68. dATP:pyruvate O2-phosphotransferase, EC 2.7.1.40
   Phosphoenolpyruvate + dGDP => Pyruvate + dGTP  (cytosol)

69. Ribonucleotide reductase: GTP, EC 1.17.4.2
   GTP + trdrd => H2O + dGTP + trdox  (cytosol)

Subsystem: Purine metabolism